EMBL GEMs Avibacterium paragallinarum JF4211: Cofactor and Prosthetic Group Biosynthesis
Organism: Avibacterium paragallinarum JF4211
130 reactions and 103 genes.
The model file names no subsystems; reactions are grouped by the subsystem or pathway that their identifiers have in BiGG, VMH, KEGG or MetaCyc, so a group may be only a fragment of its pathway.

1. 4-amino-4-deoxychorismate synthase, EC 2.6.1.85
   Chorismate + L-Glutamine → 4-amino-4-deoxychorismate + L-Glutamate  (cytosol)

2. 4-aminobenzoate synthase, EC 4.1.3.38
   4-amino-4-deoxychorismate → 4-Aminobenzoate + H+ + Pyruvate  (cytosol)
   Genes: WP_017805127.1

3. Dihydropteroate synthase, EC 2.5.1.15
   4-Aminobenzoate + 6-hydroxymethyl-dihydropterin pyrophosphate → Dihydropteroate + Diphosphate  (cytosol)
   Genes: WP_017806505.1

4. Dihydrofolate synthase, EC 6.3.2.17
   ATP + Dihydropteroate + L-Glutamate → ADP + 7,8-Dihydrofolate + H+ + Phosphate  (cytosol)
   Genes: WP_017807441.1

5. Dihydrofolate reductase, EC 1.5.1.3
   7,8-Dihydrofolate + H+ + NADPH ⇌ NADP+ + 5,6,7,8-Tetrahydrofolate  (cytosol)
   Genes: WP_017805371.1

6. 1-deoxy-D-xylulose 5-phosphate synthase, EC 2.2.1.7
   Glyceraldehyde 3-phosphate + H+ + Pyruvate → CO2 + 1-deoxy-D-xylulose 5-phosphate  (cytosol)
   Genes: dxs [WP_017806557_1]

7. 1-deoxy-D-xylulose reductoisomerase, EC 1.1.1.267
   1-deoxy-D-xylulose 5-phosphate + H+ + NADPH → 2-C-methyl-D-erythritol 4-phosphate + NADP+  (cytosol)
   Genes: WP_017807055.1

8. 2-C-methyl-D-erythritol 4-phosphate cytidylyltransferase, EC 2.7.7.60
   2-C-methyl-D-erythritol 4-phosphate + CTP + H+ → 4-(cytidine 5'-diphospho)-2-C-methyl-D-erythritol + Diphosphate  (cytosol)
   Genes: WP_017806427.1

9. 4-(cytidine 5'-diphospho)-2-C-methyl-D-erythritol kinase, EC 2.7.1.148
   4-(cytidine 5'-diphospho)-2-C-methyl-D-erythritol + ATP → 2-phospho-4-(cytidine 5'-diphospho)-2-C-methyl-D-erythritol + ADP + H+  (cytosol)
   Genes: WP_017806995.1

10. 2-C-methyl-D-erythritol 2,4-cyclodiphosphate synthase, EC 4.6.1.12
   2-phospho-4-(cytidine 5'-diphospho)-2-C-methyl-D-erythritol → 2-C-methyl-D-erythritol 2,4-cyclodiphosphate + CMP  (cytosol)
   Genes: WP_017805061.1

11. 2C-methyl-D-erythritol 2,4 cyclodiphosphate dehydratase
   2-C-methyl-D-erythritol 2,4-cyclodiphosphate + NADH → 1-hydroxy-2-methyl-2-(E)-butenyl 4-diphosphate + H2O + NAD+  (cytosol)
   Genes: WP_017805292.1

12. 1-hydroxy-2-methyl-2-(E)-butenyl 4-diphosphate reductase (dmpp), EC 1.17.1.2
   H+ + 1-hydroxy-2-methyl-2-(E)-butenyl 4-diphosphate + NADH → Dimethylallyl diphosphate + H2O + NAD+  (cytosol)
   Genes: WP_017807002.1

13. Dimethylallyltranstransferase, EC 2.5.1.1
   Dimethylallyl diphosphate + Isopentenyl diphosphate → Geranyl diphosphate + Diphosphate  (cytosol)
   Genes: WP_021724314.1

14. Geranyltranstransferase, EC 2.5.1.10
   Geranyl diphosphate + Isopentenyl diphosphate → Farnesyl diphosphate + Diphosphate  (cytosol)
   Genes: WP_021724314.1

15. Octaprenyl pyrophosphate synthase, EC 2.5.1.90
   Farnesyl diphosphate + 5 Isopentenyl diphosphate → All-trans-Octaprenyl diphosphate + 5 Diphosphate  (cytosol)
   Genes: WP_017805008.1

16. 1,4-dihydroxy-2-naphthoate octaprenyltransferase
   1,4-Dihydroxy-2-naphthoate + All-trans-Octaprenyl diphosphate → 2-Demethylmenaquinone 8 + CO2 + H+ + Diphosphate  (cytosol)
   Genes: WP_017807356.1

17. S-adenosylmethione:2-demethylmenaquinone methyltransferase
   2-Demethylmenaquinone 8 + S-Adenosyl-L-methionine → S-Adenosyl-L-homocysteine + H+ + Menaquinone 8  (cytosol)
   Genes: WP_017807352.1 or WP_017807355.1

18. 1,4-dihydroxy-2-naphthoate octaprenyltransferase, EC 2.5.1.74
   1,4-Dihydroxy-2-naphthoate + H+ + All-trans-Octaprenyl diphosphate → 2-Demethylmenaquinol 8 + CO2 + Diphosphate  (cytosol)
   Genes: WP_017807356.1

19. S-adenosylmethione:2-demthylmenaquinole methyltransferase (menaquinone 8), EC 2.1.1.163
   2-Demethylmenaquinol 8 + S-Adenosyl-L-methionine → S-Adenosyl-L-homocysteine + H+ + Menaquinol 8  (cytosol)
   Genes: WP_017807352.1

20. Hydroxybenzoate octaprenyltransferase, EC 2.5.1.39
   4-Hydroxybenzoate + All-trans-Octaprenyl diphosphate → 3-Octaprenyl-4-hydroxybenzoate + Diphosphate  (cytosol)
   Genes: WP_017805351.1

21. Octaprenyl-hydroxybenzoate decarboxylase, EC 4.1.1.98
   3-Octaprenyl-4-hydroxybenzoate + H+ → 2-Octaprenylphenol + CO2  (cytosol)
   Genes: WP_017806542.1 or ubiD [WP_017806965_1] or (WP_017806542.1 and ubiD [WP_017806965_1])

22. 2-Octaprenylphenol hydroxylase
   2-Octaprenylphenol + 0.5 O2 → 2-Octaprenyl-6-hydroxyphenol  (cytosol)

23. Undecaprenyl diphosphate synthase, EC 2.5.1, 2.5.1.31, 2.5.1.
   Farnesyl diphosphate + 8 Isopentenyl diphosphate → 8 Diphosphate + Undecaprenyl diphosphate  (cytosol)
   Genes: WP_017807056.1

24. 1-hydroxy-2-methyl-2-(E)-butenyl 4-diphosphate reductase (ipdp), EC 1.17.1.2
   H+ + 1-hydroxy-2-methyl-2-(E)-butenyl 4-diphosphate + NADH → H2O + Isopentenyl diphosphate + NAD+  (cytosol)
   Genes: WP_017807002.1

25. 2C-methyl-D-erythritol 2,4 cyclodiphosphate dehydratase
   2-C-methyl-D-erythritol 2,4-cyclodiphosphate + 2 Flavodoxin reduced + H+ → 2 Flavodoxin semi oxidized + 1-hydroxy-2-methyl-2-(E)-butenyl 4-diphosphate + H2O  (cytosol)
   Genes: WP_017805292.1 and fldA [WP_017805779_1]

26. Thiazole phosphate synthesis
   ATP + L-Cysteine + 1-deoxy-D-xylulose 5-phosphate + L-Tyrosine → 4-Methyl-5-(2-phosphoethyl)-thiazole + L-Alanine + AMP + CO2 + H+ + H2O + Diphosphate + 4-Hydroxy-benzyl alcohol  (cytosol)
   Genes: WP_017806512.1

27. Thiamine-phosphate diphosphorylase, EC 2.5.1.3
   2-Methyl-4-amino-5-hydroxymethylpyrimidine diphosphate + 4-Methyl-5-(2-phosphoethyl)-thiazole + H+ → Diphosphate + Thiamin monophosphate  (cytosol)
   Genes: WP_035695893.1

28. Thiamine-phosphate kinase, EC 2.7.4.16
   ATP + Thiamin monophosphate → ADP + Thiamine diphosphate  (cytosol)
   Genes: WP_017806512.1 or WP_017806561.1

29. Thiamin pyrophosphatase, EC 3.6.1.15
   H2O + Thiamine diphosphate → H+ + Phosphate + Thiamin monophosphate  (cytosol)
   Genes: WP_017806639.1

30. Alanine transaminase
   L-Alanine + Pyridoxal 5'-phosphate → Pyridoxamine 5'-phosphate + Pyruvate  (cytosol)
   Genes: WP_017806992.1

31. Pyridoxamine 5'-phosphate oxidase, EC 1.4.3.5
   H2O + O2 + Pyridoxamine 5'-phosphate → Hydrogen peroxide + Ammonium + Pyridoxal 5'-phosphate  (cytosol)
   Genes: pdxH [WP_017807543_1]

32. D-alanine transaminase
   D-Alanine + Pyridoxal 5'-phosphate → Pyridoxamine 5'-phosphate + Pyruvate  (cytosol)
   Genes: WP_017806992.1

33. Pyridoxal 5-phosphate phosphatase, EC 3.1.3.74
   H2O + Pyridoxal 5'-phosphate → Phosphate + Pyridoxal  (cytosol)
   Genes: WP_017805857.1 or WP_017806658.1 or WP_017806955.1

34. Pyridoxal kinase, EC 2.7.1.35
   ATP + Pyridoxal → ADP + H+ + Pyridoxal 5'-phosphate  (cytosol)
   Genes: WP_017805857.1

35. Gamma-glutamylcysteine synthetase, EC 6.3.2.2
   ATP + L-Cysteine + L-Glutamate → ADP + Gamma-L-Glutamyl-L-cysteine + H+ + Phosphate  (cytosol)
   Genes: WP_017805157.1

36. Glutathione synthetase, EC 6.3.2.3
   ATP + Gamma-L-Glutamyl-L-cysteine + Glycine → ADP + Reduced glutathione + H+ + Phosphate  (cytosol)

37. Glutathione oxidoreductase, EC 1.8.1.7
   Oxidized glutathione + H+ + NADPH ⇌ 2 Reduced glutathione + NADP+  (cytosol)
   Genes: gorA [WP_017807017_1]

38. Glutamyl-tRNA synthetase, EC 6.1.1.24
   ATP + L-Glutamate + TRNA (Glu) → AMP + L-Glutamyl-tRNA(Glu) + Diphosphate  (cytosol)
   Genes: WP_017806841.1

39. Glutamyl-tRNA reductase, EC 1.2.1.70
   L-Glutamyl-tRNA(Glu) + H+ + NADPH → L-Glutamate 1-semialdehyde + NADP+ + TRNA (Glu)  (cytosol)
   Genes: WP_017806526.1

40. Glutamate-1-semialdehyde aminotransferase, EC 5.4.3.8
   L-Glutamate 1-semialdehyde ⇌ 5-Amino-4-oxopentanoate  (cytosol)
   Genes: WP_017806117.1

41. Porphobilinogen synthase, EC 4.2.1.24
   2 5-Amino-4-oxopentanoate → H+ + 2 H2O + Porphobilinogen  (cytosol)
   Genes: WP_017807346.1

42. Hydroxymethylbilane synthase, EC 4.3.1.8
   H2O + 4 Porphobilinogen → Hydroxymethylbilane + 4 Ammonium  (cytosol)
   Genes: WP_017806307.1

43. Uroporphyrinogen-III synthase, EC 4.2.1.75
   Hydroxymethylbilane → H2O + Uroporphyrinogen III  (cytosol)
   Genes: WP_021723492.1

44. Uroporphyrinogen decarboxylase (uroporphyrinogen III), EC 4.1.1.37
   4 H+ + Uroporphyrinogen III → 4 CO2 + Coproporphyrinogen III  (cytosol)
   Genes: WP_017805494.1

45. Oxygen Independent coproporphyrinogen-III oxidase, EC 1.3.99.22
   2 S-Adenosyl-L-methionine + Coproporphyrinogen III → 2 CO2 + 2 5'-Deoxyadenosine + 2 L-Methionine + Protoporphyrinogen IX  (cytosol)
   Genes: WP_017805444.1

46. 5'-deoxyadenosine nuclosidase
   5'-Deoxyadenosine + H2O → 5'-deoxyribose + Adenine  (cytosol)
   Genes: WP_017805918.1

47. Protoporphyrinogen oxidase (aerobic), EC 1.3.3.4
   1.5 O2 + Protoporphyrinogen IX → 3 H2O + Protoporphyrin  (cytosol)
   Genes: WP_017806376.1 or WP_017807445.1

48. Ferrochelatase, EC 4.99.1.1
   Fe2+ + Protoporphyrin → 2 H+ + Protoheme  (cytosol)
   Genes: WP_017806413.1

49. Protoporphyrinogen oxidase (anaerobic), EC 1.3.3.4
   3 Fumarate + Protoporphyrinogen IX → Protoporphyrin + 3 Succinate  (cytosol)
   Genes: WP_017806376.1

50. O-Phospho-4-hydroxy-L-threonine:2-oxoglutarate aminotransferase, EC 2.6.1.52
   L-Glutamate + 2-Oxo-3-hydroxy-4-phosphobutanoate ⇌ 2-Oxoglutarate + O-Phospho-4-hydroxy-L-threonine  (cytosol)
   Genes: WP_017806001.1

51. 2-succinyl-5-enolpyruvyl-6-hydroxy-3-cyclohexene-1-carboxylate synthase, EC 2.2.1.9
   2-Oxoglutarate + H+ + Isochorismate → 2-succinyl-5-enolpyruvyl-6-hydroxy-3-cyclohexene-1-carboxylate + CO2  (cytosol)

52. 2-succinyl-6-hydroxy-2,4-cyclohexadiene 1-carboxylate synthase, EC 4.2.99.20
   2-succinyl-5-enolpyruvyl-6-hydroxy-3-cyclohexene-1-carboxylate → 2-Succinyl-6-hydroxy-2,4-cyclohexadiene-1-carboxylate + Pyruvate  (cytosol)
   Genes: WP_026138511.1

53. O-succinylbenzoate-CoA synthase, EC 4.2.1.113
   2-Succinyl-6-hydroxy-2,4-cyclohexadiene-1-carboxylate → H2O + O-Succinylbenzoate  (cytosol)
   Genes: WP_021724671.1

54. O-succinylbenzoate-CoA ligase, EC 6.2.1.26
   ATP + CoA + O-Succinylbenzoate → AMP + Diphosphate + O-Succinylbenzoyl-CoA  (cytosol)
   Genes: WP_017805783.1

55. 1,4-dihydroxy-2-napthoyl-CoA synthase
   H+ + O-Succinylbenzoyl-CoA → 1,4-dihydroxy-2-napthoyl-CoA + H2O  (cytosol)
   Genes: WP_021724672.1

56. 1,4-dihydroxy-2-napthoyl-CoA thioesterase
   1,4-dihydroxy-2-napthoyl-CoA + H2O → CoA + 1,4-Dihydroxy-2-naphthoate + H+  (cytosol)
   Genes: WP_017806944.1

57. Naphthoate synthase, EC 4.1.3.36
   O-Succinylbenzoyl-CoA → CoA + 1,4-Dihydroxy-2-naphthoate  (cytosol)
   Genes: WP_021724672.1

58. 4-Hydroxy-L-threonine synthase, EC 4.2.3.1
   H2O + O-Phospho-4-hydroxy-L-threonine → 4-Hydroxy-L-threonine + Phosphate  (cytosol)
   Genes: WP_017806201.1

59. 4-Hydroxy-L-threonine kinase, EC 2.7.1
   4-Hydroxy-L-threonine + ATP → ADP + H+ + O-Phospho-4-hydroxy-L-threonine  (cytosol)
   Genes: WP_017806200.1

60. 4-amino-2-methyl-5-phosphomethylpyrimidine synthetase
   5-amino-1-(5-phospho-D-ribosyl)imidazole + H2O → 4-Amino-2-methyl-5-phosphomethylpyrimidine + 2 Formate + 4 H+  (cytosol)

61. Phosphomethylpyrimidine kinase, EC 2.7.4.7
   4-Amino-2-methyl-5-phosphomethylpyrimidine + ATP → 2-Methyl-4-amino-5-hydroxymethylpyrimidine diphosphate + ADP  (cytosol)
   Genes: WP_017805726.1

62. 2-Methyl-4-amino-5-hydroxymethylpyrimidine diphosphatase
   2-Methyl-4-amino-5-hydroxymethylpyrimidine diphosphate + H2O → 4-Amino-2-methyl-5-phosphomethylpyrimidine + H+ + Phosphate  (cytosol)
   Genes: WP_017806639.1

63. Aspartate 1-decarboxylase, EC 4.1.1.15
   L-Aspartate + H+ → Beta-Alanine + CO2  (cytosol)
   Genes: WP_017806315.1

64. Pantothenate synthase, EC 6.3.2.1
   Beta-Alanine + ATP + (R)-Pantoate → AMP + H+ + (R)-Pantothenate + Diphosphate  (cytosol)

65. Pantothenate kinase, EC 2.7.1.33
   ATP + (R)-Pantothenate → D-4'-Phosphopantothenate + ADP + H+  (cytosol)
   Genes: WP_017805495.1

66. Phosphopantothenate-cysteine ligase, EC 6.3.2.5
   D-4'-Phosphopantothenate + CTP + L-Cysteine → N-((R)-4-Phosphopantothenoyl)-L-cysteine + CMP + H+ + Diphosphate  (cytosol)
   Genes: WP_017805669.1

67. Phosphopantothenoylcysteine decarboxylase, EC 4.1.1.36
   N-((R)-4-Phosphopantothenoyl)-L-cysteine + H+ → CO2 + Pantetheine 4'-phosphate  (cytosol)
   Genes: WP_017805669.1

68. Pantetheine-phosphate adenylyltransferase, EC 2.7.7.3
   ATP + H+ + Pantetheine 4'-phosphate → Dephospho-CoA + Diphosphate  (cytosol)
   Genes: WP_017805497.1

69. Dephospho-CoA kinase, EC 2.7.1.24
   ATP + Dephospho-CoA → ADP + CoA + H+  (cytosol)
   Genes: WP_017807086.1

70. Biotin synthase (ala-L producing)
   L-Cysteine + Dethiobiotin → L-Alanine + Biotin + 2 H+  (cytosol)
   Genes: WP_021724419.1

71. Biotin synthase, EC 2.8.1.6
   Dethiobiotin + 2 Sulfur ⇌ Biotin + Hydrogen sulfide  (cytosol)

72. Biotin synthase, EC 2.8.1.6
   S-Adenosyl-L-methionine + Dethiobiotin + Sulfur → Biotin + 5'-Deoxyadenosine + H+ + L-Methionine  (cytosol)
   Genes: WP_021724419.1

73. Chorismate pyruvate lyase, EC 4.1.3.40
   Chorismate → 4-Hydroxybenzoate + Pyruvate  (cytosol)
   Genes: WP_017805086.1

74. Cyclic pyranopterin monophosphate synthase, EC 4.1.99.18
   GTP + H2O → Cyclic pyranopterin monophosphate + Diphosphate  (cytosol)
   Genes: WP_017806271.1 and WP_017806272.1

75. Molybdopterin synthase
   Cyclic pyranopterin monophosphate + Cu2+ + 2 MoaD Protein with thiocarboxylate → 5 H+ + 2 MoaD Protein with carboxylate + Molybdopterin  (cytosol)
   Genes: moaD [WP_017806273_1] and WP_017806274.1

76. Molybdopterin synthase sulfurylase
   ATP + H+ + MoaD Protein with carboxylate → MoaD Protein with bound AMP + Diphosphate  (cytosol)
   Genes: WP_017806088.1 or moeB [WP_017806260_1]

77. MoaD sulfuration (nadh, assumed)
   IscS with bound sulfur + MoaD Protein with bound AMP + NADH → AMP + IscS sulfur acceptor protein + MoaD Protein with thiocarboxylate + NAD+  (cytosol)
   Genes: WP_017805151.1 and moaD [WP_017806273_1]

78. ISC Cysteine desulfuration
   L-Cysteine + IscS sulfur acceptor protein → L-Alanine + IscS with bound sulfur  (cytosol)
   Genes: WP_017805151.1

79. ISC [2Fe-2S] regeneration
   [2Fe-1S] desulfurated iron-sulfur cluster + IscS with bound sulfur + IscU scaffold protein → 4 H+ + IscS sulfur acceptor protein + IscU with bound [2Fe-2S] cluster  (cytosol)
   Genes: WP_017805151.1 and WP_017805152.1

80. ISC [2Fe-2S] Synthesis II
   FADH2 + 2 Fe2+ + 2 IscS with bound sulfur + IscU with bound [2Fe-2S] cluster → FAD + 6 H+ + 2 IscS sulfur acceptor protein + IscU with two bound [2Fe-2S] clusters  (cytosol)
   Genes: WP_017805151.1 and WP_017805152.1 and cyaY [WP_017806692_1]

81. ISC [4Fe-4S] Reduction
   FADH2 + 2 H+ + IscU with two bound [2Fe-2S] clusters → FAD + IscU with bound [4Fe-4S] cluster  (cytosol)
   Genes: WP_017805152.1

82. ISC [4Fe-4S] Transfer
   4 H+ + IscU with bound [4Fe-4S] cluster → [4Fe-4S] iron-sulfur cluster + IscU scaffold protein  (cytosol)
   Genes: WP_017805152.1 and WP_017805153.1

83. Lipoate synthase
   [4Fe-4S] iron-sulfur cluster + 2 S-Adenosyl-L-methionine + H+ + NAD+ + Octanoate (protein bound) → [2Fe-2S] iron-sulfur cluster + 2 5'-Deoxyadenosine + 2 Fe2+ + Lipoate (protein bound) + 2 L-Methionine + NADH  (cytosol)
   Genes: lipA [WP_017805634_1]

84. Biotin synthase
   [2Fe-2S] iron-sulfur cluster + S-Adenosyl-L-methionine + Dethiobiotin → [2Fe-1S] desulfurated iron-sulfur cluster + Biotin + 5'-Deoxyadenosine + H+ + L-Methionine  (cytosol)
   Genes: WP_021724419.1

85. ISC [2Fe-2S] Transfer
   4 H+ + IscU with bound [2Fe-2S] cluster → [2Fe-2S] iron-sulfur cluster + IscU scaffold protein  (cytosol)
   Genes: WP_017805152.1 and WP_017805153.1

86. Molybdopterin adenylyltransferase, EC 2.7.7.75
   ATP + H+ + Molybdopterin → Adenylated molybdopterin + Diphosphate  (cytosol)
   Genes: WP_017805298.1

87. Bis-molybdenum cofactor synthase
   Molybdenum cofactor + Adenylated molybdopterin → AMP + Bis-molybdenum cofactor + Cu2+  (cytosol)
   Genes: WP_021724491.1

88. Bis-molybdopterin guanine dinucleotide synthase (single GDP)
   Bis-molybdenum cofactor + GTP + H+ → Bis-molybdopterin mono-guanine dinucleotide + Diphosphate  (cytosol)
   Genes: WP_021724806.1 or (mobB [WP_017805477_1] and WP_021724806.1)

89. Bis-molybdopterin guanine dinucleotide synthase
   Bis-molybdopterin mono-guanine dinucleotide + GTP + H+ → Bis-molybdopterin guanine dinucleotide + Diphosphate  (cytosol)
   Genes: WP_021724806.1 or (mobB [WP_017805477_1] and WP_021724806.1)

90. Molybdenum cofactor synthase
   2 H+ + Molybdate + Adenylated molybdopterin → AMP + Cu2+ + H2O + Molybdenum cofactor  (cytosol)
   Genes: WP_021724491.1

91. 3,4-Dihydroxy-2-butanone-4-phosphate synthase, EC 4.1.99.12
   D-Ribulose 5-phosphate → 3,4-dihydroxy-2-butanone 4-phosphate + Formate + H+  (cytosol)

92. Riboflavin synthase, EC 2.5.1.78
   4-(1-D-Ribitylamino)-5-aminouracil + 3,4-dihydroxy-2-butanone 4-phosphate → 6,7-Dimethyl-8-(1-D-ribityl)lumazine + 2 H2O + Phosphate  (cytosol)
   Genes: WP_017805840.1

93. Riboflavin synthase, EC 2.5.1.9
   2 6,7-Dimethyl-8-(1-D-ribityl)lumazine → 4-(1-D-Ribitylamino)-5-aminouracil + Riboflavin  (cytosol)
   Genes: WP_017806510.1

94. Flavin reductase, EC 1.5.1.41
   H+ + NADPH + Riboflavin → NADP+ + Reduced riboflavin  (cytosol)
   Genes: WP_017806335.1

95. Flavin reductase (NAD), EC 1.5.1.41
   H+ + NADH + Riboflavin → NAD+ + Reduced riboflavin  (cytosol)
   Genes: WP_017806335.1

96. Riboflavin kinase, EC 2.7.1.26
   ATP + Riboflavin → ADP + FMN + H+  (cytosol)
   Genes: ribF [WP_017807295_1]

97. FMN adenylyltransferase, EC 2.7.7.2
   ATP + FMN + H+ → FAD + Diphosphate  (cytosol)
   Genes: ribF [WP_017807295_1]

98. 1-Deoxy-D-xylulose kinase, EC 2.7.1
   ATP + 1-deoxy-D-xylulose → ADP + 1-deoxy-D-xylulose 5-phosphate + H+  (cytosol)
   Genes: WP_017806280.1

99. Erythrose 4-phosphate dehydrogenase, EC 1.2.1.72
   D-Erythrose 4-phosphate + H2O + NAD+ ⇌ 4-Phospho-D-erythronate + 2 H+ + NADH  (cytosol)
   Genes: WP_017807541.1

100. Erythronate 4-phosphate (4per) dehydrogenase, EC 1.1.1.290
   4-Phospho-D-erythronate + NAD+ ⇌ H+ + NADH + 2-Oxo-3-hydroxy-4-phosphobutanoate  (cytosol)

101. GDP diphosphokinase, EC 2.7.6.5
   ATP + GDP → AMP + H+ + Guanosine 3',5'-bis(diphosphate)  (cytosol)
   Genes: WP_021723770.1 or WP_021723838.1

102. Guanosine-3',5'-bis(diphosphate) 3'-diphosphatase, EC 3.1.7.2
   H2O + Guanosine 3',5'-bis(diphosphate) → GDP + Diphosphate  (cytosol)
   Genes: WP_021723770.1

103. GTP cyclohydrolase I, EC 3.5.4.16
   GTP + H2O → 2-Amino-4-hydroxy-6-(erythro-1,2,3-trihydroxypropyl)dihydropteridine triphosphate + Formate + H+  (cytosol)
   Genes: folE [WP_017806262_1]

104. Dihydroneopterin triphosphate pyrophosphatase, EC 3.6.1.67
   2-Amino-4-hydroxy-6-(erythro-1,2,3-trihydroxypropyl)dihydropteridine triphosphate + H2O → Dihydroneopterin monophosphate + H+ + Diphosphate  (cytosol)
   Genes: WP_017805745.1 or WP_017806691.1 or mutT [WP_017806821_1] or WP_017807048.1

105. Dihydroneopterin monophosphate dephosphorylase, EC 3.6.1.-
   Dihydroneopterin monophosphate + H2O → Dihydroneopterin + Phosphate  (cytosol)
   Genes: WP_017806691.1 or WP_017807048.1

106. Dihydroneopterin aldolase reversible, EC 4.1.2.25
   Dihydroneopterin ⇌ 6-hydroxymethyl dihydropterin + Glycolaldehyde  (cytosol)
   Genes: WP_017805276.1

107. 6-hydroxymethyl-dihydropterin pyrophosphokinase, EC 2.7.6.3
   6-hydroxymethyl dihydropterin + ATP → 6-hydroxymethyl-dihydropterin pyrophosphate + AMP + H+  (cytosol)
   Genes: WP_017806562.1

108. GTP cyclohydrolase II (25drapp), EC 3.5.4.25
   GTP + 3 H2O → 2,5-Diamino-6-(ribosylamino)-4-(3H)-pyrimidinone 5'-phosphate + Formate + 2 H+ + Diphosphate  (cytosol)
   Genes: WP_017805844.1

109. Diaminohydroxyphosphoribosylaminopryrimidine deaminase (25drapp), EC 3.5.4.26
   2,5-Diamino-6-(ribosylamino)-4-(3H)-pyrimidinone 5'-phosphate + H+ + H2O → 5-Amino-6-(5'-phosphoribosylamino)uracil + Ammonium  (cytosol)
   Genes: WP_017806502.1

110. 5-amino-6-(5-phosphoribosylamino)uracil reductase, EC 1.1.1.193
   5-Amino-6-(5'-phosphoribosylamino)uracil + H+ + NADPH → 5-Amino-6-(5'-phosphoribitylamino)uracil + NADP+  (cytosol)
   Genes: WP_017806502.1

111. Pyrimidine phosphatase, EC 3.1.3.-
   5-Amino-6-(5'-phosphoribitylamino)uracil + H2O → 4-(1-D-Ribitylamino)-5-aminouracil + Phosphate  (cytosol)

112. GTP diphosphokinase, EC 2.7.6.5
   ATP + GTP → AMP + Guanosine 3'-diphosphate 5'-triphosphate + H+  (cytosol)
   Genes: WP_017806182.1 or WP_021723838.1

113. Guanosine 3'-diphosphate 5'-triphosphate 3'-diphosphatase, EC 3.1.7.2
   Guanosine 3'-diphosphate 5'-triphosphate + H2O → GTP + Diphosphate  (cytosol)
   Genes: WP_021723770.1

114. Guanosine-5'-triphosphate,3'-diphosphate diphosphatase, EC 3.6.1.40
   Guanosine 3'-diphosphate 5'-triphosphate + H2O → H+ + Phosphate + Guanosine 3',5'-bis(diphosphate)  (cytosol)
   Genes: WP_017805406.1

115. Hydroxyethylthiazole kinase, EC 2.7.1.50
   4-Methyl-5-(2-hydroxyethyl)-thiazole + ATP → 4-Methyl-5-(2-phosphoethyl)-thiazole + ADP + H+  (cytosol)
   Genes: WP_017805725.1

116. Hydroxymethylpyrimidine kinase (ATP), EC 2.7.1.49
   4-Amino-5-hydroxymethyl-2-methylpyrimidine + ATP → 4-Amino-2-methyl-5-phosphomethylpyrimidine + ADP + H+  (cytosol)
   Genes: WP_017805726.1 or WP_017805857.1 or WP_017807339.1

117. Isochorismate synthase, EC 5.4.4.2
   Chorismate ⇌ Isochorismate  (cytosol)
   Genes: WP_017806012.1

118. Lipoyl(octanoyl) transferase
   H+ + Octanoyl-ACP (n-C8:0ACP) → Acyl carrier protein + Octanoate (protein bound)  (cytosol)
   Genes: WP_017805633.1

119. 3-methyl-2-oxobutanoate hydroxymethyltransferase, EC 2.1.2.11
   3-Methyl-2-oxobutanoate + H2O + 5,10-Methylenetetrahydrofolate → 2-Dehydropantoate + 5,6,7,8-Tetrahydrofolate  (cytosol)

120. 2-dehydropantoate 2-reductase, EC 1.1.1.169
   2-Dehydropantoate + H+ + NADPH → NADP+ + (R)-Pantoate  (cytosol)
   Genes: WP_017806321.1

121. NAD diphosphatase, EC 3.6.1.9
   H2O + NAD+ → AMP + 2 H+ + NMN  (cytosol)
   Genes: WP_035659604.1

122. Nicotinamide-nucleotide adenylyltransferase, EC 2.7.7.18
   ATP + H+ + NMN → NAD+ + Diphosphate  (cytosol)
   Genes: WP_021724704.1

123. NAD kinase, EC 2.7.1.23
   ATP + NAD+ → ADP + H+ + NADP+  (cytosol)
   Genes: WP_017806386.1

124. NAD synthase (nh3), EC 6.3.1.5
   ATP + Deamino-NAD+ + Ammonium → AMP + H+ + NAD+ + Diphosphate  (cytosol)

125. Octanoate non-lipoylated apo domain ligase
   ATP + H+ + Octanoate (n-C8:0) → AMP + Octanoate (protein bound) + Diphosphate  (cytosol)
   Genes: WP_017805401.1

126. Pyridoxamine kinase, EC 2.7.1.35
   ATP + Pyridoxamine → ADP + H+ + Pyridoxamine 5'-phosphate  (cytosol)
   Genes: WP_017805857.1

127. Ribosylnicotinamide kinase, EC 2.7.1.22
   ATP + N Ribosylnicotinamide C11H15N2O5 → ADP + H+ + NMN  (cytosol)
   Genes: WP_021724704.1

128. Pyridoxine 5'-phosphate oxidase, EC 1.4.3.5
   O2 + Pyridoxine 5'-phosphate → Hydrogen peroxide + Pyridoxal 5'-phosphate  (cytosol)
   Genes: pdxH [WP_017807543_1]

129. Pyridoxine 5-phosphate phosphatase, EC 3.1.3.74
   H2O + Pyridoxine 5'-phosphate → Phosphate + Pyridoxine  (cytosol)
   Genes: WP_017805857.1 or WP_017806955.1

130. Pyridoxine kinase, EC 2.7.1.35
   ATP + Pyridoxine → ADP + H+ + Pyridoxine 5'-phosphate  (cytosol)
   Genes: WP_017805857.1

Genes: WP_017806639.1, WP_017806200.1, WP_017806201.1, WP_017805918.1, WP_017805127.1, WP_017806992.1, WP_017807352.1, WP_017807355.1, WP_017806502.1, WP_017806315.1, WP_021724491.1, WP_021724806.1, mobB, WP_021724419.1, WP_017806995.1, WP_017805086.1, WP_017806271.1, WP_017806272.1, WP_017805444.1, WP_017805371.1, WP_017807441.1, WP_017807356.1, WP_021724672.1, WP_017806944.1, WP_017805276.1, WP_017806505.1, WP_021724314.1, WP_017807002.1, WP_017806691.1, WP_017807048.1, WP_017805745.1, mutT, WP_017807086.1, WP_017806321.1, WP_017807055.1, dxs, WP_017806280.1, WP_017807541.1, WP_017806413.1, WP_017806335.1, ribF, WP_017806117.1, WP_021723770.1, WP_021723838.1, WP_017805157.1, WP_017806526.1, WP_017806841.1, gorA, folE, WP_017805844.1, WP_017805406.1, WP_017806182.1, WP_017805351.1, WP_017805725.1, WP_017806307.1, WP_017805726.1, WP_017805857.1, WP_017807339.1, WP_017806562.1, WP_017805151.1, WP_017805152.1, cyaY, WP_017805153.1, WP_017806012.1, WP_017805633.1, lipA, WP_017805292.1, fldA, WP_017805061.1, WP_017806427.1, moaD, WP_017805298.1, WP_017806274.1, WP_017806088.1, moeB, WP_035659604.1, WP_017806386.1, WP_021724704.1, WP_017805008.1, WP_017805401.1, WP_017806001.1, WP_017806542.1, ubiD, pdxH, WP_017806955.1, WP_017805495.1, WP_017807346.1, WP_017805669.1, WP_017806376.1, WP_017807445.1, WP_017805497.1, WP_017806658.1, WP_017805840.1, WP_017806510.1, WP_026138511.1, WP_017805783.1, WP_021724671.1, WP_017806512.1, WP_017806561.1, WP_035695893.1, WP_017807056.1, WP_021723492.1, WP_017805494.1